One subsystem of Gut microbiome atlas model msp_0737, a genome-scale metabolic model of unclassified Clostridiales Family XIII. Incertae Sedis (metagenomic species pangenome msp_0737): 23 reactions.
The model file names no subsystems; reactions are grouped by the subsystem or pathway that their identifiers have in BiGG, VMH, KEGG or MetaCyc, so a group may be only a fragment of its pathway.

- L-Serine <-> H2O + Dehydroalanine in the cytosol. L-Serine hydro-lyase (deaminating) (EC 4.3.1.17), no gene assigned.
- H2O + L-Cysteine -> NH3 + Pyruvate + H2S in the cytosol. L-Cysteine L-homocysteine-lyase (deaminating) (EC 4.1.99.1, 4.4.1.1, 4.4.1.8), no gene assigned.
- H2O + L-Cystine <-> NH3 + Pyruvate + Thiocysteine in the cytosol. L-Cystine Lysteine-lyase (deaminating) (EC 4.4.1.1, 4.4.1.8), no gene assigned.
- H2S + O-Acetyl-L-homoserine -> Acetate + H+ + Homocysteine in the cytosol. O-Acetyl-L-homoserine acetate-lyase (adding methanethiol) (EC 2.5.1.49, 4.2.99.8, 4.2.99.10), no gene assigned.
- L-Cysteine + O-Acetyl-L-homoserine <-> Acetate + Cystathionine in the cytosol. O-Acetyl-L-homoserine succinate-lyase (adding cysteine) (EC 2.5.1.49, 4.2.99.9), no gene assigned.
- Adenosine + Homocysteine -> H2O + S-Adenosyl-homocysteine in the cytosol. S-Adenosyl-L-homocysteine hydrolase (EC 3.3.1.1), no gene assigned.
- H2O + S-Adenosyl-homocysteine <-> Adenine + S-Ribosylhomocysteine in the cytosol. S-Adenosyl-L-homocysteine homocysteinylribohydrolase (EC 3.2.2.9), no gene assigned.
- H2O + 5-Methylthioadenosine <-> Adenine + 5-Methylthio-D-ribose in the cytosol. Methylthioadenosine methylthioribohydrolase (EC 3.2.2.16, 3.2.2.9), no gene assigned.
- 5-Methyltetrahydrofolate + Homocysteine -> L-Methionine + Tetrahydrofolate in the cytosol. 5-Methyltetrahydrofolate:L-homocysteine S-methyltransferase (EC 2.1.1.13, 2.1.1.14), no gene assigned.
- H2O + ATP + L-Methionine <-> Phosphate + PPi + S-Adenosyl-L-methionine in the cytosol. ATP:L-methione S-adenosyltransferase (EC 2.5.1.6), no gene assigned.
- H2O + L-Methionine <-> NH3 + 2-Oxobutyrate + MTTL in the cytosol. L-Methionine methanethiol-lyase (deaminating) (EC 4.4.1.11), no gene assigned.
- L-Glutamate + 4-methylthio 2-oxobutyrate <-> 2-Oxoglutarate + L-Methionine in the cytosol. 2-keto-4-methylthiobutyrate transamination (EC 2.6.1.5, 2.6.1.57), no gene assigned.
- 2-Oxoglutarate + L-Cysteine <-> L-Glutamate + Mercaptopyruvate in the cytosol. L-Cysteine:2-oxoglutarate aminotransferase (EC 2.6.1.3, 2.6.1.1), no gene assigned.
- 2-Oxoglutarate + L-Cysteate <-> L-Glutamate + 3-Sulfopyruvate in the cytosol. L-Cysteate:2-oxoglutarate aminotransferase (EC 2.6.1.1), no gene assigned.
- L-Glutamate + 3-Sulfinopyruvate -> 2-Oxoglutarate + 3-Sulfinoalanine in the cytosol. 3-Sulfino-L-alanine:2-oxoglutarate aminotransferase (EC 2.6.1.1), no gene assigned.
- NADH + H+ + Mercaptopyruvate -> NAD + 3-Mercaptolactate in the cytosol. 3-Mercaptolactate:NAD+ oxidoreductase (EC 1.1.1.27), no gene assigned.
- 5-Methyltetrahydropteroyltri-L-glutamate + Homocysteine -> L-Methionine + Tetrahydropteroyltri-L-glutamate in the cytosol. 5-Methyltetrahydropteroyltri-L-glutamate:L-homocysteine (EC 2.1.1.14), no gene assigned.
- O2 + L-Cysteine -> H+ + 3-Sulfinoalanine in the cytosol. L-Cysteine:oxygen oxidoreductase (EC 1.13.11.20), no gene assigned.
- Acetyl-CoA + L-Homoserine -> CoA + O-Acetyl-L-homoserine in the cytosol. Acetyl-CoA:L-homoserine O-acetyltransferase (EC 2.3.1.31), no gene assigned.
- H2S2O3 + O-Acetyl-L-homoserine + trdrd -> Acetate + Sulfite + Homocysteine + trdox in the cytosol. O-Acetyl-L-homoserine acetate-lyase (adding methanethiol) (EC 2.5.1.49), no gene assigned.
- Succinyl-CoA + L-Homoserine -> CoA + O-Succinyl-L-homoserine in the cytosol. Succinyl-CoA:L-homoserine O-succinyltransferase (EC 2.3.1.46), no gene assigned.
- H2O + D-Cysteine -> NH3 + Pyruvate + H2S in the cytosol. D-Cysteine sulfide-lyase (deaminating) (EC 4.4.1.15), no gene assigned.
- H2O + L-Cysteate -> NH3 + Pyruvate + Sulfite in the cytosol. L-cysteate bisulfite-lyase (deaminating) (EC 4.4.1.25), no gene assigned.

Subsystem: Cysteine and methionine metabolism